One subsystem of EMBL GEMs Streptomyces alboflavus MDJK44, a genome-scale metabolic model of Streptomyces alboflavus MDJK44: 5 reactions and 4 genes.
The model file names no subsystems; reactions are grouped by the subsystem or pathway that their identifiers have in BiGG, VMH, KEGG or MetaCyc, so a group may be only a fragment of its pathway.

1. 4 hydroxyphenylacetate 3 monooxygenase nadh, EC 1.14.14.9
   H+ + NADH + O2 + 4-Hydroxyphenylacetate => H2O + NAD+ + 3-4-Dihydroxyphenylacetate  (cytosol)
   Genes: WP_087882761.1

2. 3 4 dihydroxyphenylacetate 2 3 dioxygenase, EC 1.13.11.15
   O2 + 3-4-Dihydroxyphenylacetate => H+ + 2-Hydroxy-5-carboxymethylmuconate-Semialdehyde  (cytosol)

3. 4 carboxy 2 hydroxymuconate 6 semialdehyde dehydrogenase, EC 1.2.1.60
   H2O + NAD+ + 2-Hydroxy-5-carboxymethylmuconate-Semialdehyde => 2 H+ + NADH + 5-Carboxymethyl-2-hydroxymuconate  (cytosol)
   Genes: OO63_RS12890 or WP_087883887.1

4. 5 carboxymethyl 2 hydroxymuconate delta isomerase, EC 5.3.3.10
   5-Carboxymethyl-2-hydroxymuconate => 5-Carboxy-2-oxohept-3-enedioate  (cytosol)

5. 5 carboxy 2 oxohept 3 enedioate decarboxylation
   H+ + 5-Carboxy-2-oxohept-3-enedioate => CO2 + 2-Hydroxyhepta-2-4-dienedioate  (cytosol)
   Genes: WP_087885998.1

Genes: OO63_RS12890, WP_087883887.1, WP_087882761.1, WP_087885998.1

Subsystem: 4 hydroxyphenylacetate catabolism